# Tryptophan metabolism - Serratia marcescens WW4
KEGG pathway smw00380
Organism: Serratia marcescens WW4 (Prokaryotes > Bacteria > Enterobacteria > Serratia)
Projected from a reference pathway through KEGG orthologs, so not all of it need apply to this organism.
Class: Metabolism > Amino acid metabolism

## Reactions
- L-Tryptophan => L-Formylkynurenine. L-Tryptophan + Oxygen <=> L-Formylkynurenine (R00678, EC 1.13.11.11). Catalysed by tryptophan 2,3-dioxygenase: SMWW4_v1c30330.
- 3-Hydroxyanthranilate => Cinnavalininate. 2 3-Hydroxyanthranilate + 4 Oxygen <=> Cinnavalininate + 2 Superoxide + 2 Hydrogen peroxide + 2 H+ (R02670, EC 1.11.1.21, 1.11.1.6). Catalysed by catalase: katE (SMWW4_v1c33880); catalase-peroxidase: katG (SMWW4_v1c32380).
- Indolepyruvate => Indole-3-acetaldehyde. Indolepyruvate <=> Indole-3-acetaldehyde + CO2 (R01974, EC 4.1.1.74). Catalysed by indolepyruvate decarboxylase: SMWW4_v1c35330.
- 2-Oxoadipate => Glutaryl-CoA. 2-Oxoadipate + CoA + NAD+ <=> Glutaryl-CoA + CO2 + NADH + H+ (R01933, EC 1.2.1.-). Catalysed by dihydrolipoyl dehydrogenase: lpd (SMWW4_v1c41140), SMWW4_v1c47070; 2-oxoglutarate dehydrogenase E2 component (dihydrolipoamide succinyltransferase): sucB (SMWW4_v1c12320).
- Crotonoyl-CoA => (S)-3-Hydroxybutanoyl-CoA. (S)-3-Hydroxybutanoyl-CoA <=> Crotonoyl-CoA + H2O (R03026, EC 4.2.1.17). Catalysed by enoyl-CoA hydratase: paaF (SMWW4_v1c30990); 3-hydroxyacyl-CoA dehydrogenase / enoyl-CoA hydratase / 3-hydroxybutyryl-CoA epimerase: fadJ (SMWW4_v1c34850); 3-hydroxyacyl-CoA dehydrogenase / enoyl-CoA hydratase / 3-hydroxybutyryl-CoA epimerase / enoyl-CoA isomerase: fadB (SMWW4_v1c02630).
- (S)-3-Hydroxybutanoyl-CoA => Acetoacetyl-CoA. (S)-3-Hydroxybutanoyl-CoA + NAD+ <=> Acetoacetyl-CoA + NADH + H+ (R01975, EC 1.1.1.35). Catalysed by 3-hydroxyacyl-CoA dehydrogenase / enoyl-CoA hydratase / 3-hydroxybutyryl-CoA epimerase: fadJ; 3-hydroxyacyl-CoA dehydrogenase / enoyl-CoA hydratase / 3-hydroxybutyryl-CoA epimerase / enoyl-CoA isomerase: fadB.
- Acetoacetyl-CoA => Acetyl-CoA. 2 Acetyl-CoA <=> CoA + Acetoacetyl-CoA (R00238, EC 2.3.1.9). Catalysed by acetyl-CoA C-acetyltransferase: yqeF (SMWW4_v1c05320).

## Compounds on the reference map, across all species
Acetyl-CoA; L-Tryptophan; Anthranilate; 2-Oxoadipate; L-Kynurenine; Indolepyruvate; Acetoacetyl-CoA; Tryptamine; Indole; Glutaryl-CoA; 3-Hydroxyanthranilate; Indole-3-acetaldehyde; 5-Hydroxy-L-tryptophan; Serotonin; Crotonoyl-CoA; Indole-3-acetate; Indole-3-ethanol; N-Acetylserotonin; 7,8-Dihydroxykynurenate; (S)-3-Hydroxybutanoyl-CoA; 7,8-Dihydro-7,8-dihydroxykynurenate; 4-(2-Aminophenyl)-2,4-dioxobutanoate; Melatonin; 4-Hydroxy-2-quinolinecarboxylic acid; 2-Aminophenol; 2-Aminophenoxazin-3-one; N-Acetylisatin; 2-Aminomuconate; N-Acetylindoxyl; Xanthurenic acid; (Indol-3-yl)acetamide; L-Formylkynurenine; 2,3-Dihydroxyindole; Indole-3-acetaldehyde oxime; 3-Indoleacetonitrile; 3-Hydroxy-L-kynurenine; (Indol-3-yl)glycolaldehyde; gamma-Oxalocrotonate; 2-Formylaminobenzaldehyde; Quinolinate; 2-Aminomuconate semialdehyde; 2-Amino-3-carboxymuconate semialdehyde; 5-Hydroxyindoleacetaldehyde; 5-Hydroxyindoleacetate; 3-Hydroxykynurenamine; 4,8-Dihydroxyquinoline; 5-Hydroxykynurenamine; 4,6-Dihydroxyquinoline; Cinnavalininate; 5-(3'-Carboxy-3'-oxopropenyl)-4,6-dihydroxypicolinate; Formyl-N-acetyl-5-methoxykynurenamine; 6-Hydroxymelatonin; 3-Methylindolepyruvate; 4-(2-Amino-3-hydroxyphenyl)-2,4-dioxobutanoate; 5-Hydroxyindolepyruvate; Formyl-5-hydroxykynurenamine; 5-Hydroxy-N-formylkynurenine; 5-Hydroxykynurenine; 4-(2-Amino-5-hydroxyphenyl)-2,4-dioxobutanoate; Formylanthranilate; 5-(2'-Formylethyl)-4,6-dihydroxypicolinate; 5-(2'-Carboxyethyl)-4,6-dihydroxypicolinate; 5-(3'-Carboxy-3'-oxopropyl)-4,6-dihydroxypicolinate; Indoxyl; 5-Methoxytryptamine; 5-Methoxyindoleacetate; 6-Hydroxykynurenate; 8-Methoxykynurenate; 3-Methoxyanthranilate; 5-Hydroxyindoleacetylglycine; 3-Methyldioxyindole; 2-Formaminobenzoylacetate; Glucobrassicin; N-Methylserotonin; N-Methyltryptamine; Skatole; Picolinic acid; Indolylmethylthiohydroximate; Indolylmethyl-desulfoglucosinolate; S-(Indolylmethylthiohydroximoyl)-L-cysteine; N-Hydroxyl-tryptamine; (R)-(Indol-3-yl)lactate; 2-Oxoindole-3-acetate

## Related pathways
- Glycolysis / Gluconeogenesis; Benzoate degradation; Phenylalanine, tyrosine and tryptophan biosynthesis; Aminobenzoate degradation; Nicotinate and nicotinamide metabolism
